Citric Acid Cycle in Deefgea rivuli DSM 18356
Subsystem of EMBL GEMs Deefgea rivuli DSM 18356, a genome-scale metabolic model of Deefgea rivuli DSM 18356. It holds 10 reactions and 11 genes.
The model file names no subsystems; reactions are grouped by the subsystem or pathway that their identifiers have in BiGG, VMH, KEGG or MetaCyc, so a group may be only a fragment of its pathway.

reaction | equation | compartment | EC | gene rule | PMID
AKGDb: Oxoglutarate dehydrogenase (dihydrolipoamide S-succinyltransferase) | CoA + S Succinyldihydrolipoamide -> Succinyl-CoA + Dihydrolipoamide | cytosol | 2.3.1.61 | WP_027467338.1 | -
SUCOAS: Succinyl-CoA synthetase (ADP-forming) | ATP + CoA + Succinate <-> ADP + Phosphate + Succinyl-CoA | cytosol | 6.2.1.5 | WP_027467340.1 and WP_027467341.1 | -
FUM: Fumarase | Fumarate + H2O <-> L-Malate | cytosol | 4.2.1.2 | WP_027468164.1 | -
MDH: Malate dehydrogenase | L-Malate + NAD+ <-> H+ + NADH + Oxaloacetate | cytosol | 1.1.1.37 | WP_027467330.1 | -
CS: Citrate synthase | Acetyl-CoA + H2O + Oxaloacetate -> Citrate + CoA + H+ | cytosol | 2.3.3.3 | WP_027467336.1 | -
ACONT: Aconitase | Citrate <-> Isocitrate | cytosol | 4.2.1.3 | WP_027467423.1 | -
ACONTb: Aconitase (half-reaction B, Isocitrate hydro-lyase) | Cis-Aconitate + H2O <-> Isocitrate | cytosol | 4.2.1.3 | WP_027467423.1 | -
ICDHyr: Isocitrate dehydrogenase (NADP) | Isocitrate + NADP+ <-> 2-Oxoglutarate + CO2 + NADPH | cytosol | 1.1.1.42 | WP_027469301.1 | -
AKGDH: 2-Oxogluterate dehydrogenase | 2-Oxoglutarate + CoA + NAD+ -> CO2 + NADH + Succinyl-CoA | cytosol | 2.3.1.61 | (WP_027467337.1 and WP_027467338.1 and WP_027467339.1) or (WP_027467337.1 and WP_027467338.1 and WP_027469259.1) | -
ACONTa: Aconitase (half-reaction A, Citrate hydro-lyase) | Citrate <-> Cis-Aconitate + H2O | cytosol | 4.2.1.3 | WP_027467423.1 | -